MapMan bin: Protein biosynthesis > organelle machinery > mitochondrial ribosome > large ribosomal subunit proteome > component mtRPL15
Species: Ceratophyllum demersum
Database: MapMan bin assignment (PLAZA 5.0)
Identifier: 17.7.1.1.14
Parent bin: Protein biosynthesis > organelle machinery > mitochondrial ribosome > large ribosomal subunit proteome

Genes assigned to this bin (2):
- CDE07G0732
- CDE04G3439
